DTDP-L-rhamnose biosynthesis in Marinitoga hydrogenitolerans DSM 16785

Class: Carbohydrate biosynthesis. Proteins placed by automatic annotation (unreviewed entries).

Member: dTDP-4-dehydrorhamnose 3,5-epimerase (EC 5.1.3.13). Genes: SAMN02745164_01900 (A0A1M4ZCH5), SAMN02745164_01905 (A0A1M4ZCP9)
  dTDP-4-dehydro-6-deoxy-alpha-D-glucose = dTDP-4-dehydro-beta-L-rhamnose [RHEA:16969]
Other members. Genes: SAMN02745164_01903 (A0A1M4ZCG7)
